Lipoprotein biosynthesis (signal peptide cleavage) in Methylophaga frappieri

Class: Protein modification. Proteins placed by automatic annotation (unreviewed entries).

Other members. Genes: lspA (Q7C_467, I1YFE9)
